Serine biosynthesis in Verrucomicrobia bacterium IMCC26134

Genome GCA_000972765.1 (Verrucomicrobiota); 3 of 4 orthologous groups present.

- SerA, Phosphoglycerate dehydrogenase (COG0111; EC 1.1.1.95): IMCC26134_01385 (AKC81762.1, 337 aa), IMCC26134_01715 (AKC83846.1, 324 aa), IMCC26134_03685 (AKC82103.1, 336 aa), IMCC26134_05550 (AKC82373.1, 336 aa), IMCC26134_08985 (AKC82875.1, 529 aa), IMCC26134_10020 (AKC83030.1, 327 aa)
- SerB, Phosphoserine phosphatase (COG0560; EC 3.1.3.3): IMCC26134_00660 (AKC81656.1, 482 aa), IMCC26134_05910 (AKC82428.1, 214 aa)
- GlyA, Glycine/serine hydroxymethyltransferase (COG0112; EC 2.1.2.1): IMCC26134_07060 (AKC82590.1, 423 aa)
Not found in this genome: SerC (COG1932)
